Phagosome - Magallana angulata (Portugese oyster)
KEGG pathway canu04145
Organism: Magallana angulata (Portugese oyster) (Eukaryotes > Animals > other Protostomes > Mollusks)
The steps and any description are KEGG's general ones. This genome's genes are matched to them by orthology.
Class: Cellular Processes > Transport and catabolism

## Interactions and regulation (reference wiring, genes placed by orthology)
The complex of 128159380 [EEA1] + 128155482 [RAB5B]/128155216 [RAB5B] binds 128179023 [PIK3C3].
The complex of 128178504 [DYNC1H] group (128178504 [DYNC1H], 128192412 [DYNC2H], 128186130 [DYNC1I], 128187067 [DYNC1LI]) + 128159170 [RAB7A] binds the complex of 128161512 [TUBA] group (128161512 [TUBA], 128162967 [TUBA], 128163529 [TUBA], 128163530 [TUBA], 128191888 [TUBA], 128164947 [TUBA], 128164948 [TUBA], 128168098 [TUBA]) + 128191968 [TUBB] group (128191968 [TUBB], 128179876 [TUBB], 128166521 [TUBB], 128182576 [TUBB], 128156468 [TUBB]).
128161512 [TUBA] group binds 128191968 [TUBB] group.

## Genes
128167034: syntaxin-7-like isoform X1 [K13813]
128189384: actin-1-like [K05692]
128190253: actin-6-like [K05692]
128165487: actin-like [K05692]
128165489: actin, cytoplasmic-like [K05692]
128165490: actin-like [K05692]
128165491: uncharacterized protein LOC128165491 [K05692]
128165492: actin-3-like [K05692]
128165496: actin-like [K05692]
128165504: actin-like [K05692]
128166978: actin, cytoplasmic-like [K05692]
128167951: actin [K05692]
128167952: actin-2-like [K05692]
128167979: actin-5-like [K05692]
128187179: actin-5-like isoform X1 [K05692]
128192235: actin, adductor muscle [K05692]
128182579: syntaxin-18-like [K08492]
128156967: vesicle-trafficking protein SEC22b-like [K08517]
128155482: uncharacterized protein LOC128155482 [K07888]
128155216: ras-related protein Rab-5C-like [K07888, K07889]
128159380: early endosome antigen 1-like [K12478]
128179023: phosphatidylinositol 3-kinase catalytic subunit type 3-like isoform X1 [K00914; EC 2.7.1.137]
128180973: aminopeptidase NAALADL1-like isoform X1 [K06503]
128168090: hepatocyte growth factor-regulated tyrosine kinase substrate-like isoform X1 [K12182]
128192273: V-type proton ATPase catalytic subunit A isoform X1 [K02145; EC 7.1.2.2]
128181662: V-type proton ATPase subunit B [K02147]
128182154: V-type proton ATPase subunit C 1-like [K02148]
128177311: V-type proton ATPase subunit D-like [K02149]
128183382: V-type proton ATPase subunit E-like [K02150]
128190796: V-type proton ATPase subunit F-like [K02151]
128192424: V-type proton ATPase subunit G-like [K02152]
128181462: V-type proton ATPase subunit e 2-like [K02153]
128165246: V-type proton ATPase 116 kDa subunit a 1-like isoform X1 [K02154]
128181236: V-type proton ATPase 116 kDa subunit a 1-like isoform X1 [K02154]
128187792: V-type proton ATPase subunit d-like [K02146]
128172396: V-type proton ATPase subunit H-like isoform X1 [K02144]
128192192: V-type proton ATPase 16 kDa proteolipid subunit c-like [K02155]
128165890: V-type proton ATPase 21 kDa proteolipid subunit c''-like [K03661]
128158052: V-type proton ATPase subunit S1-like [K03662]
128159170: ras-related protein rab7 [K07897; EC 3.6.5.2]
128178504: cytoplasmic dynein 1 heavy chain 1-like isoform X1 [K10413]
128192412: cytoplasmic dynein 2 heavy chain 1-like isoform X1 [K10414]
128186130: cytoplasmic dynein 1 intermediate chain 2-like isoform X1 [K10415]
128187067: cytoplasmic dynein 1 light intermediate chain 2-like isoform X1 [K10416]
128161512: tubulin alpha-8 chain-like isoform X1 [K07374]
128162967: tubulin alpha-1A chain [K07374]
128163529: tubulin alpha-1A chain-like [K07374]
128163530: tubulin alpha-1A chain-like [K07374]
128191888: tubulin alpha chain, testis-specific [K07374]
128164947: tubulin alpha-1A chain-like [K07374]
128164948: tubulin alpha-3 chain-like [K07374]
128168098: tubulin alpha-1A chain-like [K07374]
128191968: tubulin beta chain-like [K07375]
128179876: tubulin beta chain-like isoform X1 [K07375]
128166521: tubulin beta chain-like [K07375]
128182576: tubulin beta chain [K07375]
128156468: tubulin beta chain-like [K07375]
128180048: lysosome-associated membrane glycoprotein 1-like isoform X1 [K06528]
128157456: uncharacterized protein LOC128157456 [K06528]
128175685: 1-phosphatidylinositol 3-phosphate 5-kinase-like isoform X1 [K00921; EC 2.7.1.150]
128163673: cation-dependent mannose-6-phosphate receptor-like [K10089]
128188137: cation-dependent mannose-6-phosphate receptor-like [K10089]
128187314: nitric oxide synthase, salivary gland-like isoform X1 [K13240; EC 1.14.13.39]
128162520: eosinophil peroxidase-like [K10789; EC 1.11.2.2]
128163610: peroxidasin-like [K10789; EC 1.11.2.2]
128192858: peroxidase-like protein [K10789; EC 1.11.2.2]
128181364: peroxidase-like protein [K10789; EC 1.11.2.2]
128164513: procathepsin L-like isoform X1 [K01365; EC 3.4.22.15]
128192450: procathepsin L-like [K01365; EC 3.4.22.15]
128184119: procathepsin L-like [K01365; EC 3.4.22.15]
128184121: procathepsin L-like [K01365; EC 3.4.22.15]
128184439: procathepsin L-like [K01365; EC 3.4.22.15]
128184929: procathepsin L-like [K01365; EC 3.4.22.15]
128184930: procathepsin L-like [K01365; EC 3.4.22.15]
128156833: procathepsin L-like [K01365; EC 3.4.22.15]
128171478: procathepsin L-like [K01365; EC 3.4.22.15]
128171479: procathepsin L-like [K01365; EC 3.4.22.15]
128171480: procathepsin L-like [K01365; EC 3.4.22.15]
128172005: procathepsin L-like [K01365; EC 3.4.22.15]
128173511: procathepsin L-like [K01365; EC 3.4.22.15]
128158674: protein transport protein Sec61 subunit alpha [K10956]
128155502: protein transport protein Sec61 subunit beta-like [K09481]
128167486: calreticulin-like [K08057]
128155174: calnexin-like isoform X1 [K08054]
128163247: integrin beta-PS-like [K05719]
128164306: integrin beta-1-B-like isoform X1 [K05719]
128164307: integrin beta-1-B-like [K05719]
128163109: integrin beta pat-3-like isoform X1 [K06493]
128163111: integrin beta-3-like [K06493]
128163251: integrin beta-6-like [K06493]
128186652: integrin beta-3-like isoform X1 [K06493]
128163110: integrin beta-3-like [K06588]
128163253: integrin beta-1-like [K06588]
128178594: cartilage oligomeric matrix protein-like [K04659]
128177291: toll-like receptor 4 [K10159]
128164706: toll-like receptor 6 [K10159]
128182770: toll-like receptor 2 [K10159]
128182789: toll-like receptor 2 isoform X1 [K10159]
128183906: toll-like receptor 4 [K10159]
128183995: toll-like receptor 3 [K10159]
128184388: toll-like receptor 4 [K10159]
128184588: toll-like receptor 2 [K10159]
128184918: toll-like receptor 2 [K10159]
128185946: toll-like receptor 2 [K10159]
128173514: toll-like receptor 4 [K10159]
128160365: toll-like receptor 4 isoform X1 [K10169]
128192429: toll-like receptor 4 [K10169]
128182782: toll-like receptor 4 [K10169]
128183750: toll-like receptor 4 [K10169]
128172158: toll-like receptor 4 [K10169]
128172160: toll-like receptor 4 [K10169]
128191248: toll-like receptor 4 [K10160]
128192641: toll-like receptor 4 [K10160]
128184366: toll-like receptor 4 [K10160]
128184562: toll-like receptor 4 [K10160]
128185905: toll-like receptor 4 [K10160]
128185907: toll-like receptor 4 [K10160]
128156319: toll-like receptor 4 isoform X1 [K10160]
128186340: toll-like receptor 4 [K10160]
128178057: macrophage mannose receptor 1-like [K06560]
128185488: macrophage mannose receptor 1-like isoform X1 [K06560]
128161661: perlucin-like protein [K06563]
128161662: perlucin-like protein [K06563]
128161668: perlucin-like protein [K06563]
128161675: perlucin-like protein [K06563]
128161693: perlucin-like protein [K06563]
128161703: perlucin-like protein [K06563]
128190716: perlucin-like protein [K06563]
128179387: perlucin-like protein isoform X1 [K06563]
128184540: perlucin-like protein [K06563]
128185740: hepatic lectin-like [K06563]
128171537: CD209 antigen-like protein E [K06563]
128172355: perlucin-like protein [K06563]
128174037: P-selectin-like [K06563]
128159264: perlucin-like protein [K06563]
128159275: perlucin-like protein [K06563]
128178941: collagen alpha-1(III) chain-like isoform X1 [K13884]
128168205: collagen alpha-1(XI) chain-like [K13884]
128188851: platelet glycoprotein 4-like [K13885]
128189679: cytochrome b-245 light chain-like [K08009]
128176771: cdc42 homolog [K04392]
128177102: cdc42 homolog [K04392]
128177690: cdc42 homolog [K04392]
128178522: rho-related protein racD-like [K04392]
128191563: uncharacterized protein LOC128191563 isoform X1 [K04392]
128165579: ras-related C3 botulinum toxin substrate 1 [K04392]
128180762: ras-related C3 botulinum toxin substrate 2-like [K04392]
128175162: rho-related protein racD-like [K04392]
128175258: rho-related GTP-binding protein RhoH-like [K04392]
128175289: rho-related protein racD-like [K04392]
128176259: uncharacterized protein LOC128176259 [K04392]
